Pathway: Motor proteins - Tauraco erythrolophus (red-crested turaco)
KEGG pathway teo04814
Organism: Tauraco erythrolophus (red-crested turaco) (Eukaryotes > Animals > Birds > other Neoaves)
Derived from the reference map by orthology, which does not show that the pathway is active here.
Only part of this genome's gene assignments is listed here.
Class: Cellular Processes > Cell motility

## Genes
  ACTB (104371012): actin, cytoplasmic 1 isoform X1 [K05692]
  104374637: actin, cytoplasmic type 5 isoform X1 [K05692]
  MYL1 (104375926): myosin light chain 1 [K05738]
  TNNC1 (104371070): troponin C, slow skeletal and cardiac muscles isoform X1 [K05865]
  104372533: tubulin alpha-8 chain [K07374]
  TUBA8 (104380587): tubulin alpha-8 chain [K07374]
  104380588: LOW QUALITY PROTEIN: tubulin alpha-8 chain-like [K07374]
  104384071: LOW QUALITY PROTEIN: tubulin alpha-3 chain-like [K07374]
  TUBB3 (104375707): tubulin beta-7 chain [K07375]
  TUBB1 (104380538): tubulin beta-6 chain isoform X1 [K07375]
  TUBB6 (104382548): tubulin beta-6 chain [K07375]
  TUBB4B (104383645): tubulin beta-4B chain [K07375]
  MYO3A (104374914): myosin-IIIa [K08834; EC 2.7.11.1]
  MYO3B (104383353): myosin-IIIb [K08834; EC 2.7.11.1]
  TPM3 (104378344): tropomyosin 3 [K09290]
  104375552: myosin regulatory light chain 2 [K10351]
  MYL2 (104375943): myosin regulatory light chain 2 [K10351]
  MYH10 (104372936): myosin-10 [K10352]
  MYH9 (104374222): myosin-9 [K10352]
  MYH11 (104383275): myosin-11 [K10352]
  ACTA1 (104378332): actin, alpha skeletal muscle [K10354]
  MYO1D (104375956): unconventional myosin-Id [K10356]
  MYO1C (104379887): unconventional myosin-Ic isoform X1 [K10356]
  MYO1E (104380752): unconventional myosin-Ie [K10356]
  MYO1H (104381419): unconventional myosin-Ih [K10356]
  MYO1B (104383557): unconventional myosin-Ib [K10356]
  104375386: LOW QUALITY PROTEIN: unconventional myosin-Vb-like [K10357]
  MYO5C (104375686): unconventional myosin-Vc [K10357]
  MYO5A (104384440): unconventional myosin-Va [K10357]
  MYO7A (104376381): unconventional myosin-VIIa [K10359]
  MYO9A (104375495): unconventional myosin-IXa [K10360]
  MYO9B (104377708): LOW QUALITY PROTEIN: unconventional myosin-IXb [K10360]
  MYO15B (104383369): unconventional myosin-XV-like [K10361]
  CAPZA1 (104375699): F-actin-capping protein subunit alpha-1 [K10364]
  CAPZA2 (104376784): F-actin-capping protein subunit alpha-2 [K10364]
  CAPZB (104384267): F-actin-capping protein subunit beta [K10365]
  TNNI1 (104375368): troponin I, slow skeletal muscle [K10371]
  TPM1 (104371060): tropomyosin alpha-3 chain-like isoform X1 [K10373]
  TPM4 (104370338): tropomyosin 4 [K10375]
  TUBD1 (104376351): LOW QUALITY PROTEIN: tubulin delta chain [K10390]
  TUBE1 (104376156): LOW QUALITY PROTEIN: tubulin epsilon chain [K10391]
  KIF1B (104373689): kinesin family member 1 [K10392]
  KIF24 (104370668): kinesin-like protein KIF24 [K10393]
  KIF2A (104372381): kinesin-like protein KIF2A isoform X1 [K10393]
  KIF2C (104376855): kinesin-like protein KIF2C isoform X1 [K10393]
  KIF3A (104376462): kinesin family member 3A [K10394]
  KIF4A (104379662): kinesin family member 4 [K10395]
  KIF5B (104375383): kinesin-1 heavy chain [K10396; EC 5.6.1.3]
  KIF5C (104384686): kinesin heavy chain isoform 5C [K10396; EC 5.6.1.3]
  KIF11 (104383436): kinesin-like protein KIF11 [K10398]
  KIF15 (104384206): kinesin family member 15 [K10400]
  KIF18A (104381851): kinesin family member 18A [K10401]
  104375540: kinesin-like protein KIF20A [K10402]
  KIF20A (104375623): kinesin-like protein KIF20A [K10402]
  KIF20B (104381076): LOW QUALITY PROTEIN: kinesin-like protein KIF20B [K10402]
  KIF26B (104379517): kinesin family member 26 [K10404]
  KIF26A (104383601): kinesin family member 26 [K10404]
  KLC4 (104377613): kinesin light chain [K10407]
  KLC1 (104377669): kinesin light chain [K10407]
  DNAH9 (104372246): dynein axonemal heavy chain [K10408]
  DNAH5 (104372987): dynein axonemal heavy chain [K10408]
  DNAH3 (104373643): dynein axonemal heavy chain [K10408]
  DNAH12 (104373688): dynein axonemal heavy chain [K10408]
  DNAH10 (104376873): dynein axonemal heavy chain [K10408]
  DNAH1 (104381637): dynein axonemal heavy chain [K10408]
  104382234: dynein axonemal heavy chain [K10408]
  DNAH11 (104382420): dynein axonemal heavy chain [K10408]
  DNAH7 (104382816): dynein axonemal heavy chain [K10408]
  DNALI1 (104372056): dynein axonemal light intermediate chain 1 [K10410]
  DNAL1 (104383701): dynein axonemal light chain 1 [K10411]
  DNAL4 (104379395): dynein axonemal light chain 4 [K10412]
  DYNC1H1 (104371607): LOW QUALITY PROTEIN: cytoplasmic dynein 1 heavy chain 1 [K10413]
  DYNC2H1 (104380025): cytoplasmic dynein 2 heavy chain 1 [K10414]
  DYNC1I2 (104378082): cytoplasmic dynein 1 intermediate chain 2 isoform X1 [K10415]
  DYNC1I1 (104383831): cytoplasmic dynein 1 intermediate chain 1 [K10415]
  DYNC1LI1 (104370837): cytoplasmic dynein 1 light intermediate chain 1 [K10416]
  DYNC1LI2 (104376127): cytoplasmic dynein 1 light intermediate chain 2 [K10416]
  DYNC2LI1 (104382197): cytoplasmic dynein 2 light intermediate chain 1 [K10417]
  DYNLL1 (104371623): dynein light chain LC8-type [K10418]
  DYNLL2 (104382625): dynein light chain LC8-type [K10418]
  DYNLRB1 (104375582): dynein light chain roadblock-type 1 [K10419]
  DYNLRB2 (104376358): dynein light chain roadblock-type 2 [K10419]
  DYNLT3 (104377211): dynein light chain Tctex-type 1/3 [K10420]
  DYNLT1 (104379074): dynein light chain Tctex-type 1/3 [K10420]
  DCTN3 (104372746): dynactin subunit 3 [K10425]
  DCTN4 (104383443): dynactin subunit 4 [K10426]
  DCTN5 (104369908): dynactin subunit 5 [K10427]
  DCTN6 (104378660): dynactin subunit 6 [K10428]
  DNAI2 (104376828): dynein axonemal intermediate chain 2 [K11143]
  CENPE (104375935): centromere-associated protein E [K11498]
  TNNI2 (104374932): troponin I, fast skeletal muscle [K12043]
  TNNT2 (104377064): LOW QUALITY PROTEIN: troponin T, cardiac muscle [K12045]
  TNNT3 (104374934): troponin T, fast skeletal muscle [K12046]
  ACTA2 (104381401): actin, aortic smooth muscle isoform X1 [K12313]
  ACTC1 (104370607): actin, alpha cardiac muscle 1 [K12314]
  ACTG2 (104370627): actin, gamma-enteric smooth muscle-like [K12314]
  104373597: myosin X [K12559]
  MYO10 (104382759): myosin X [K12559]
  MYL3 (104373238): myosin light chain 3 [K12749]
  MYL4 (104381160): myosin light chain 4 [K12750]
  MYL9 (104369997): myosin regulatory light polypeptide 9 isoform X1 [K12755]
  MYL10 (104371179): myosin regulatory light chain 10 [K12756]
  104371306: myosin regulatory light chain 2, smooth muscle minor isoform-like isoform X1 [K12757]
  104382199: myosin regulatory light chain 2, smooth muscle minor isoform isoform X1 [K12757]
  STARD9 (104371292): stAR-related lipid transfer protein 9-like [K16491]
  HOOK3 (104378067): protein Hook homolog 3 [K16536]
  ACTR1A (104376721): alpha-centractin [K16575]
  ACTR10 (104370014): actin-related protein 10 [K16576]
  BICDL1 (104370810): bicaudal D-related protein 1 [K16756]
  KIF23 (104376691): kinesin-like protein KIF23 [K17387]
  104383163: myosin heavy chain 6/7 [K17751]
  KIF13B (104370355): kinesin family member 13 [K17914]
  KIF13A (104380127): kinesin family member 13 [K17914]
  KIF14 (104380978): kinesin family member 14 [K17915]
  KIF25 (104378011): kinesin family member 25 [K18627]
  KIF7 (104374230): kinesin family member 7 [K18806]
  KIF3B (104373587): kinesin family member 3B [K20196]
  KIF3C (104383431): kinesin family member 3C [K20197]
  MYO7B (104381688): unconventional myosin-VIIb [K21868]
  KIF21B (104372227): LOW QUALITY PROTEIN: kinesin-like protein KIF21B [K24185]
  KIF21A (104376285): LOW QUALITY PROTEIN: kinesin-like protein KIF21A [K24185]
  104369738: myosin-3-like [K24220]
  104371534: myosin-3 [K24220]
  DNAI3 (104377966): dynein axonemal intermediate chain 3 [K24722]
  DNAI4 (104381517): dynein axonemal intermediate chain 4 [K24723]
  KIFAP3 (104372546): kinesin-associated protein 3 [K25388]
  DYNLT2 (104371276): dynein light chain Tctex-type 2 [K25419]
  DYNLT4 (104381640): dynein light chain Tctex-type 4 [K25420]
  DYNLT5 (104381515): dynein light chain Tctex-type 5 [K25421]
  MYO19 (104383408): myosin XIX [K25838]
  KIF18B (104381998): kinesin-like protein KIF18B [K26156]
  KIF19 (104380992): kinesin family member 19 [K26157]
